Naphthalene degradation - Pseudomonas viciae
KEGG pathway pvk00626
Organism: Pseudomonas viciae (Prokaryotes > Bacteria > other Gammaproteobacteria > Pseudomonas)
The steps and any description are KEGG's general ones. This genome's genes are matched to them by orthology.
Class: Metabolism > Xenobiotics biodegradation and metabolism

Reactions:
  1-Hydroxymethylnaphthalene => 1-Naphthaldehyde. 1-Hydroxymethylnaphthalene + NAD+ <=> 1-Naphthaldehyde + NADH + H+ (R06917, EC 1.1.1.1). Catalysed by alcohol dehydrogenase: EPZ47_18655; S-(hydroxymethyl)glutathione dehydrogenase / alcohol dehydrogenase: EPZ47_05880, EPZ47_18465; alcohol dehydrogenase, propanol-preferring: EPZ47_16885; alcohol dehydrogenase: EPZ47_07080.
  (2-Naphthyl)methanol => 2-Naphthaldehyde. (2-Naphthyl)methanol + NAD+ <=> 2-Naphthaldehyde + NADH + H+ (R06927, EC 1.1.1.1). Catalysed by alcohol dehydrogenase: EPZ47_18655; S-(hydroxymethyl)glutathione dehydrogenase / alcohol dehydrogenase: EPZ47_05880, EPZ47_18465; alcohol dehydrogenase, propanol-preferring: EPZ47_16885; alcohol dehydrogenase: EPZ47_07080.

Compounds on the reference map, across all species:
Catechol; Succinyl-CoA; 2,5-Dihydroxybenzoate; Salicylate; Naphthalene; (2-Naphthyl)methanol; 2,3-Dihydroxytoluene; Naphthalene-1,2-diol; 1-Hydroxy-2-naphthoate; cis-1,2-Dihydronaphthalene-1,2-diol; Salicylaldehyde; trans-o-Hydroxybenzylidenepyruvate; 2-Hydroxychromene-2-carboxylate; 4-Methylcatechol; 1-Methylnaphthalene; cis-1,2-Dihydroxy-1,2-dihydro-8-methylnaphthalene; 1,2-Dihydroxy-8-methylnaphthalene; 2-Hydroxy-8-methylchromene-2-carboxylate; 2-Hydroxy-3-methylbenzalpyruvate; 3-Methylsalicylaldehyde; 3-Methylsalicylate; 1-Hydroxymethylnaphthalene; 1-Naphthaldehyde; 1-Naphthoic acid; cis-1,2-Dihydroxy-1,2-dihydro-8-carboxynaphthalene; 1,2-Dihydroxy-8-carboxynaphthalene; 2-Carboxy-2-hydroxy-8-carboxychromene; 2-Hydroxy-3-carboxybenzalpyruvate; 3-Formylsalicylic acid; 2-Hydroxyisophthalic acid; 2-Methylnaphthalene; 2-Naphthaldehyde; 4-Formylsalicylic acid; 2-Naphthoic acid; cis-1,2-Dihydroxy-1,2-dihydro-7-methylnaphthalene; 4-Methylsalicylate; cis-1,2-Dihydroxy-1,2-dihydro-7-hydroxymethylnaphthalene; 1,2-Dihydroxy-7-hydroxymethylnaphthalene; 2-Hydroxy-7-hydroxymethylchromene-2-carboxylate; 2-Hydroxy-4-hydroxymethylbenzalpyruvate; 4-Hydroxymethylsalicylaldehyde; 4-Hydroxymethylsalicylate; 4-Hydroxymethylcatechol; 5,6,7,8-Tetrahydro-2-naphthoic acid; cis-2-Carboxycyclohexyl-acetic acid; Decahydro-2-naphthoic acid; Tetralin; 2-Naphtylmethylsuccinic acid; Naphthyl-2-methyl-succinyl-CoA; Naphthyl-2-methylene-succinyl-CoA; Naphthyl-2-hydroxymethyl-succinyl CoA; Naphthyl-2-oxomethyl-succinyl-CoA; 2-Naphthoyl-CoA; 1,6-Naphthalenedisulfonic acid; 2,6-Naphthalenedisulfonic acid; 1,2-Dihydroxynaphthalene-6-sulfonate; (Z)-4-(2-Hydroxy-5-sulfonatophenyl)-2-oxo-3-butenoate; 5-Sulfosalicylate; 1-Naphthalenesulfonic acid; 2-Naphthalenesulfonic acid

Related pathways:
  Tyrosine metabolism; Benzoate degradation; Xylene degradation
